Type X secretion system in Phycicoccus endophyticus JCM 31784

Genome GCF_014395645.1 (Actinomycetota); 1 of 6 orthologous groups present.

- ChiX, Type X secretion system peptidoglycan hydrolase component ChiX (COG6078): H9L10_RS05870 (WP_166098362.1, 336 aa)
Not found in this genome: ChiW (COG6077), ChiY (COG6079), ChiZ (COG6080), LydA (COG6081), ZliS (COG3926)
